Protoheme biosynthesis in Bordetella ansorpii

Class: Porphyrin-containing compound metabolism. Proteins placed by automatic annotation (unreviewed entries).

Sub-pathway: protoheme from protoporphyrin-IX
Step 1 of 1: protoporphyrin ferrochelatase (EC 4.98.1.1); coproporphyrin ferrochelatase (EC 4.99.1.9). Genes: hemH (SAMEA3906486_02147, A0A157SET7)
  heme b + 2 H(+) = protoporphyrin IX + Fe(2+) [RHEA:22584]
  Fe-coproporphyrin III + 2 H(+) = coproporphyrin III + Fe(2+) [RHEA:49572]

Not placed at a step:
Other members. Genes: hemY (SAMEA3906486_03861, A0A157SNC4)
